A KEGG organism pathway
Organism: Rhodococcus coprophilus (Prokaryotes > Bacteria > Actinomycetota > Rhodococcus)
Genes are placed on KEGG's reference pathway by orthology. The organism may not use every step.

## Reactions
* 2-Oxo-3-hydroxy-4-phosphobutanoate <=> O-Phospho-4-hydroxy-L-threonine. O-Phospho-4-hydroxy-L-threonine + 2-Oxoglutarate <=> 2-Oxo-3-hydroxy-4-phosphobutanoate + L-Glutamate (R05085, EC 2.6.1.52). Catalysed by phosphoserine aminotransferase: serC (NCTC10994_01804).
* Pyridoxine phosphate => Pyridoxal phosphate. Pyridoxine phosphate + Oxygen <=> Hydrogen peroxide + Pyridoxal phosphate (R00278, EC 1.4.3.5). Catalysed by pyridoxamine 5'-phosphate oxidase: pdxH_1 (NCTC10994_01633), pdxH_2 (NCTC10994_01802).
* D-Ribose 5-phosphate + D-Glyceraldehyde 3-phosphate + L-Glutamine => Pyridoxal phosphate. D-Ribose 5-phosphate + D-Glyceraldehyde 3-phosphate + L-Glutamine <=> Pyridoxal phosphate + L-Glutamate + 3 H2O + Orthophosphate (R10089, EC 4.3.3.6). Catalysed by pyridoxal 5'-phosphate synthase pdxS subunit: pdxS (NCTC10994_00748); pyridoxal 5'-phosphate synthase pdxT subunit: pdxT (NCTC10994_00743).
* O-Phospho-4-hydroxy-L-threonine => 4-Hydroxy-L-threonine. O-Phospho-4-hydroxy-L-threonine + H2O <=> 4-Hydroxy-L-threonine + Orthophosphate (R05086, EC 4.2.3.1). Catalysed by threonine synthase: thrC (NCTC10994_01181).
* Pyridoxal => Pyridoxal phosphate. ATP + Pyridoxal <=> ADP + Pyridoxal phosphate (R00174, EC 2.7.1.35). Catalysed by pyridoxine kinase: pdxK (NCTC10994_01046).
* Pyridoxine <=> Pyridoxal. Pyridoxine + Oxygen <=> Pyridoxal + Hydrogen peroxide (R01711, EC 1.4.3.5). Catalysed by pyridoxamine 5'-phosphate oxidase: pdxH_1, pdxH_2.
* Pyridoxine => Pyridoxine phosphate. ATP + Pyridoxine <=> ADP + Pyridoxine phosphate (R01909, EC 2.7.1.35). Catalysed by pyridoxine kinase: pdxK.
* Pyridoxamine phosphate => Pyridoxal phosphate. Pyridoxamine phosphate + H2O + Oxygen <=> Pyridoxal phosphate + Ammonia + Hydrogen peroxide (R00277, EC 1.4.3.5). Catalysed by pyridoxamine 5'-phosphate oxidase: pdxH_1, pdxH_2.
* Pyridoxamine <=> Pyridoxal. Pyridoxamine + H2O + Oxygen <=> Pyridoxal + Ammonia + Hydrogen peroxide (R01710, EC 1.4.3.5). Catalysed by pyridoxamine 5'-phosphate oxidase: pdxH_1, pdxH_2.
* Pyridoxamine => Pyridoxamine phosphate. ATP + Pyridoxamine <=> ADP + Pyridoxamine phosphate (R02493, EC 2.7.1.35). Catalysed by pyridoxine kinase: pdxK.

The pathway described above: Vitamin B6 metabolism - Rhodococcus coprophilus
KEGG pathway rcr00750
Class: Metabolism > Metabolism of cofactors and vitamins

## Modules complete in this genome
* Pyridoxal phosphate biosynthesis, R5P + glyceraldehyde-3P + glutamine => pyridoxal-P (M00916)
